Riboflavin metabolism in Marinobacter santoriniensis NKSG1
Subsystem of EMBL GEMs Marinobacter santoriniensis NKSG1, a genome-scale metabolic model of Marinobacter santoriniensis NKSG1. It holds 3 reactions and 4 genes.
The model file names no subsystems; reactions are grouped by the subsystem or pathway that their identifiers have in BiGG, VMH, KEGG or MetaCyc, so a group may be only a fragment of its pathway.

1. ACP1 FMN (ACP1_FMN), EC 3.1.3.2
   FMN + H2O -> Phosphate + Riboflavin  (cytosol)
   Genes: WP_008940316.1

2. GTP cyclohydrolase II (GTPCII)
   GTP + 3 H2O -> Formate + 2 H+ + Diphosphate + 2 5 Diamino 6 hydroxy 4 5 phosphoribosylamino pyrimidine  (cytosol)
   Genes: WP_008937209.1 or WP_008940784.1

3. Diaminohydroxyphosphoribosylaminopyrimidine deaminase (DHPPDA)
   H+ + H2O + 2 5 Diamino 6 hydroxy 4 5 phosphoribosylamino pyrimidine -> 5-Amino-6-(5'-phosphoribosylamino)uracil + Ammonium  (cytosol)
   Genes: WP_008940783.1

Genes: WP_008940316.1, WP_008940783.1, WP_008937209.1, WP_008940784.1